MapMan bin: Photosynthesis > photophosphorylation > chlororespiration
Species: Beta vulgaris subsp. vulgaris
Database: MapMan bin assignment (MapMan store resource 534)
Identifier: 1.1.8
Parent bin: Photosynthesis > photophosphorylation
Child terms with annotated genes: Photosynthesis > photophosphorylation > chlororespiration > NADH dehydrogenase-like (NDH) complex (47); Photosynthesis > photophosphorylation > chlororespiration > non-heme diiron quinol oxidase (PTOX) (1)

Photosynthesis > photophosphorylation > chlororespiration > NADH dehydrogenase-like (NDH) complex (47):
- alg63292.1
- alg63293.1
- alg63294.1
- alg63332.1
- alg63334.1
- alg63337.1
- alg63339.1
- alg63340.1
- alg63341.1
- alg63342.1
- alg63343.1
- alg63347.1
- bv1_001230_oini
- bv1_007840_ynwt
- bv1_010290_ewrm
- bv1_011040_umth
- bv2_033980_ytsj
- bv2_037200_dtwf
- bv2_039630_mana
- bv3_055040_usdd
- bv3_056240_yegx
- bv3_056250_qmyy
- bv3_066500_dtjp
- bv4_077970_qxuj
- bv4_084490_ehot
- bv4_092090_uadk
- bv4_092210_gfug
- bv5_098780_ynum
- bv5_114410_ajpk
- bv5_119180_rhek
- bv5_124770_udnj
- bv5_124780_ejzg
- bv6_132550_qnan
- bv6_135540_zzix
- bv6_143110_pgda
- bv6_150350_icrp
- bv6_153560_keep
- bv6_156500_ymir
- bv7_171530_ywxx
- bv7_178420_xsah
- bv8_181460_wgtz
- bv8_192850_anat
- bv9_205310_zyqz
- bv9_221220_moua
- bv9_221870_ruqu
- bv9_224960_msjj
- bv_007250_tsha

Photosynthesis > photophosphorylation > chlororespiration > non-heme diiron quinol oxidase (PTOX) (1):
bv8_185240_zzoj
